# D-Amino acid metabolism - Corynebacterium propinquum
KEGG pathway cprp00470
Organism: Corynebacterium propinquum (Prokaryotes > Bacteria > Actinomycetota > Corynebacterium)
The steps and any description are KEGG's general ones. This genome's genes are matched to them by orthology.
Class: Metabolism > Metabolism of other amino acids

## Reactions
* L-Alanine <=> D-Alanine (R00401, EC 5.1.1.1). Catalysed by alanine racemase: I6I69_03255.
* D-Alanine => D-Alanyl-D-alanine. ATP + 2 D-Alanine <=> ADP + Orthophosphate + D-Alanyl-D-alanine (R01150, EC 6.3.2.4). Catalysed by D-alanine-D-alanine ligase: I6I69_10370.
* D-Glutamine => D-Glutamate. D-Glutamine + H2O <=> D-Glutamate + Ammonia (R01579, EC 3.5.1.2). Catalysed by glutaminase: I6I69_07995; phosphoribosylformylglycinamidine synthase subunit PurQ / glutaminase: purQ (I6I69_07600).
* D-Glutamate => UDP-N-acetylmuramoyl-L-alanyl-D-glutamate. ATP + UDP-N-acetylmuramoyl-L-alanine + D-Glutamate <=> ADP + Orthophosphate + UDP-N-acetylmuramoyl-L-alanyl-D-glutamate (R02783, EC 6.3.2.9). Catalysed by UDP-N-acetylmuramoylalanine--D-glutamate ligase: murD (I6I69_01770).
* L-Glutamate <=> D-Glutamate (R00260, EC 5.1.1.3). Catalysed by glutamate racemase: I6I69_07900.
* D-Phenylalanine => Phenylpyruvate. D-Phenylalanine + H2O + Quinone <=> Phenylpyruvate + Ammonia + Hydroquinone (R01374, EC 1.4.5.1). Catalysed by D-amino-acid dehydrogenase: I6I69_00720, I6I69_08035.
* LL-2,6-Diaminoheptanedioate <=> meso-2,6-Diaminoheptanedioate (R02735, EC 5.1.1.7). Catalysed by diaminopimelate epimerase: I6I69_00780.
* meso-2,6-Diaminoheptanedioate => L-Lysine. meso-2,6-Diaminoheptanedioate <=> L-Lysine + CO2 (R00451, EC 4.1.1.20). Catalysed by diaminopimelate decarboxylase: lysA (I6I69_09920).
